One subsystem of EMBL GEMs Pontibacter indicus LP100, a genome-scale metabolic model of Pontibacter indicus LP100: 20 reactions and 15 genes.
The model file names no subsystems; reactions are grouped by the subsystem or pathway that their identifiers have in BiGG, VMH, KEGG or MetaCyc, so a group may be only a fragment of its pathway.

- Acetyl-CoA + L-Homoserine <-> CoA + O Acetyl L homoserine in the cytosol. Homoserine O trans acetylase (EC 2.3.1.31), encoded by WP_076665492.1 or WP_083704025.1.
- Hydrogen sulfide + O Acetyl L homoserine -> Acetate + H+ + L-Homocysteine in the cytosol. O acetylhomoserine  thiol  lyase (EC 2.5.1.49), encoded by WP_076665492.1 or WP_076669461.1.
- S-Adenosyl-L-homocysteine + H2O <-> Adenosine + L-Homocysteine in the cytosol. Adenosylhomocysteinase (EC 3.3.1.1), encoded by WP_076669223.1.
- L-Homocysteine + L-Serine -> L-Cystathionine + H2O in the cytosol. Cystathionine beta synthase (EC 4.2.1.22), encoded by WP_076672152.1.
- L-Cystathionine + H2O -> 2-Oxobutanoate + L-Cysteine + Ammonium in the cytosol. Cystathionine g lyase (EC 4.4.1.1), encoded by WP_076669461.1.
- L-Cysteine + O Acetyl L homoserine -> Acetate + L-Cystathionine + H+ in the cytosol. Metb1 (EC 2.5.1.48), encoded by WP_076669461.1 or WP_076672017.1.
- L-Cystathionine + H2O -> L-Homocysteine + Ammonium + Pyruvate in the cytosol. Cystathionine b-lyase (EC 4.4.1.8), encoded by WP_076669804.1.
- 5-Methyltetrahydrofolate + L-Homocysteine -> H+ + L-Methionine + 5,6,7,8-Tetrahydrofolate in the cytosol. Methionine synthase (EC 2.1.1.13), encoded by WP_076668223.1.
- ATP + H2O + L-Methionine -> S-Adenosyl-L-methionine + Phosphate + Diphosphate in the cytosol. Methionine adenosyltransferase (EC 2.5.1.6), encoded by WP_076669173.1.
- S-Adenosyl-L-methionine + Cytosine <-> S-Adenosyl-L-homocysteine + H+ + 5-Methylcytosine in the cytosol. Cytosine 5 methyltransferase (EC 2.1.1.37), no gene assigned.
- H2O + L-Methionine -> 2-Oxobutanoate + Ammonium + Methanethiol in the cytosol. Methionine g lyase (EC 4.4.1.11), encoded by WP_076667176.1.
- Hydrogen peroxide + L-Methionine -> H2O + L-Methionine Sulfoxide in the cytosol. Methionine oxidation (spontaneous), spontaneous (no gene).
- L-Methionine Sulfoxide + Reduced thioredoxin -> H2O + L-Methionine + Oxidized thioredoxin in the cytosol. L-methionine-S-oxide reductase (EC 1.8.4.14), encoded by WP_076666249.1 or WP_076667095.1.
- Hydrogen peroxide + L-Methionine -> H2O + L-methionine-R-sulfoxide in the cytosol. Methionine oxidation 2 (spontaneous), spontaneous (no gene).
- L-methionine-R-sulfoxide + Reduced thioredoxin -> H2O + L-Methionine + Oxidized thioredoxin in the cytosol. L-methionine-R-sulfoxide reductase (EC 1.8.4.14), encoded by WP_076666249.1 or WP_083704213.1 or (WP_076668286.1 and WP_083704213.1) or (WP_076669473.1 and WP_083704213.1).
- 5-Methyltetrahydrofolate + L-Homocysteine -> L-Methionine + 5,6,7,8-Tetrahydrofolate in the cytosol. METS (EC 2.1.1.13), encoded by WP_076668223.1.
- L-Cysteine + O-Succinyl-L-homoserine -> L-Cystathionine + H+ + Succinate in the cytosol. O-succinylhomoserine lyase (L-cysteine) (EC 2.5.1.48), encoded by WP_076669461.1 or WP_076672017.1 or (WP_076667176.1 and WP_076669461.1).
- L-Homoserine + Succinyl-CoA -> CoA + O-Succinyl-L-homoserine in the cytosol. Homoserine O-succinyltransferase (EC 2.3.1.46), no gene assigned.
- Hydrogen sulfide + O-Succinyl-L-homoserine -> H+ + L-Homocysteine + Succinate in the cytosol. O-succinylhomoserine lyase (H2S) (EC 2.5.1.48), encoded by WP_076665492.1 or WP_076669461.1 or WP_076672017.1.
- H2O + O-Succinyl-L-homoserine -> 2-Oxobutanoate + H+ + Ammonium + Succinate in the cytosol. O succinylhomoserine lyase  elimination   reversible (EC 4.2.99.9), encoded by WP_076669461.1 or WP_076672017.1 or (WP_076667176.1 and WP_076669461.1).

Genes: WP_076669223.1, WP_076665492.1, WP_076669461.1, WP_076669804.1, WP_076672152.1, WP_083704025.1, WP_076669173.1, WP_076672017.1, WP_076667176.1, WP_076668223.1, WP_076666249.1, WP_076667095.1, WP_083704213.1, WP_076668286.1, WP_076669473.1

Subsystem: Methionine Metabolism